Organism: Chlorocebus sabaeus
Source: Rat Genome Database Pathway Ontology annotations
Evidence codes: ISO sequence orthology

Genes annotated directly (3):
- CYP3A4 (cytochrome P450 family 3 subfamily A member 4): ISO PMID:17253883
- CYP2C9 (cytochrome P450 family 2 subfamily C member 9): ISO PMID:17253883
- SLCO1B1 (solute carrier organic anion transporter family member 1B1): ISO PMID:17253883

Pathway: nateglinide pharmacokinetics pathway
The pathway of processing - absorption, distribution, metabolism or elimination - of nateglinide. The drug is used as an inhibitor of ATP-dependent potassium channel. By blocking the channel it stimulates insulin secretion to lower blood glucose level. Genetic variations can result in changes in the availability of the drug.
Identifier: PW:0000727
Parent terms: is a anti-diabetic drug pathway
